Organism: Onchocerca ochengi. Proteins placed by automatic annotation (unreviewed entries).

Member: glycogen(starch) synthase (EC 2.4.1.11). Genes: NOO_LOCUS2593 (A0A182E3N5), NOO_LOCUS2594 (A0A182E3N6), NOO_LOCUS3797 (A0A182E706)
  [(1->4)-alpha-D-glucosyl](n) + UDP-alpha-D-glucose = [(1->4)-alpha-D-glucosyl](n+1) + UDP + H(+) [RHEA:18549]
Member: UTP--glucose-1-phosphate uridylyltransferase (EC 2.7.7.9). Genes: NOO_LOCUS866 (A0A182DYW3), NOO_LOCUS5443 (A0A182EBK9)
  alpha-D-glucose 1-phosphate + UTP + H(+) = UDP-alpha-D-glucose + diphosphate [RHEA:19889]

Pathway: glycogen biosynthesis (glycan biosynthesis) in Onchocerca ochengi.
